L-serine biosynthesis in Oryctolagus cuniculus

Class: Amino-acid biosynthesis. Proteins placed by automatic annotation (unreviewed entries).

Sub-pathway: L-serine from 3-phospho-D-glycerate
Step 1 of 3: phosphoglycerate dehydrogenase (EC 1.1.1.95). Genes: PHGDH (G1SPL1)
  (2R)-3-phosphoglycerate + NAD(+) = 3-phosphooxypyruvate + NADH + H(+) [RHEA:12641]
Step 2 of 3: phosphoserine transaminase (EC 2.6.1.52). Genes: ENSOCUG00000007765.4 (G1STQ6)
  O-phospho-L-serine + 2-oxoglutarate = 3-phosphooxypyruvate + L-glutamate [RHEA:14329]
Step 3 of 3: phosphoserine phosphatase (EC 3.1.3.3). Genes: PSPH (G1U8Y9)
  O-phospho-D-serine + H2O = D-serine + phosphate [RHEA:24873]
  O-phospho-L-serine + H2O = L-serine + phosphate [RHEA:21208]
